Lipoprotein biosynthesis (diacylglyceryl transfer) in Bartonella ancashensis

Class: Protein modification. Proteins placed by automatic annotation (unreviewed entries).

Member: phosphatidylglycerol--prolipoprotein diacylglyceryl transferase (EC 2.5.1.145). Genes: lgt (PU02_0765, A0A0M4M605)
  L-cysteinyl-[prolipoprotein] + a 1,2-diacyl-sn-glycero-3-phospho-(1'-sn-glycerol) = an S-1,2-diacyl-sn-glyceryl-L-cysteinyl-[prolipoprotein] + sn-glycerol 1-phosphate + H(+) [RHEA:56712]
